A KEGG organism pathway
Organism: Flavobacterium pectinovorum (Prokaryotes > Bacteria > Bacteroidota > Flavobacterium)
Projected from a reference pathway through KEGG orthologs, so not all of it need apply to this organism.

[Reactions]
* Digalactosylceramide => Galactosylceramide. Digalactosylceramide + H2O <=> Galactosylceramide + D-Galactose (R04019, EC 3.2.1.22). Catalysed by alpha-galactosidase: Q1W71_03675, Q1W71_10835, Q1W71_07770.
* Glucosylceramide => N-Acylsphingosine. Glucosylceramide + H2O <=> D-Glucose + N-Acylsphingosine (R01498, EC 3.2.1.45). Catalysed by glucosylceramidase: Q1W71_20075, Q1W71_20080, Q1W71_22225.
* Lactosylceramide => Glucosylceramide. Lactosylceramide + H2O <=> Glucosylceramide + D-Galactose (R03355, EC 3.2.1.23). Catalysed by beta-galactosidase: galA (Q1W71_02085), Q1W71_06460, Q1W71_07775, Q1W71_07835, Q1W71_07915, Q1W71_14435, Q1W71_14565, galB (Q1W71_16240), Q1W71_22740.
* Gangliotriaosylceramide-II3 sulfate => Lactosylceramide sulfate. Gangliotriaosylceramide-II3 sulfate + H2O <=> Lactosylceramide sulfate + N-Acetyl-D-galactosamine (R12963, EC 3.2.1.52). Catalysed by hexosaminidase: Q1W71_08765, Q1W71_15675, Q1W71_22745.
* Globoside => alpha-D-Galactosyl-(1->4)-beta-D-galactosyl-(1->4)-beta-D-glucosyl-(1<->1)-ceramide. alpha-D-Galactosyl-(1->4)-beta-D-galactosyl-(1->4)-beta-D-glucosyl-(1<->1)-ceramide + N-Acetyl-D-galactosamine <=> Globoside + H2O (R04184, EC 3.2.1.52). Catalysed by hexosaminidase: Q1W71_08765, Q1W71_15675, Q1W71_22745.
* alpha-D-Galactosyl-(1->4)-beta-D-galactosyl-(1->4)-beta-D-glucosyl-(1<->1)-ceramide => Lactosylceramide. alpha-D-Galactosyl-(1->4)-beta-D-galactosyl-(1->4)-beta-D-glucosyl-(1<->1)-ceramide + H2O <=> D-Galactose + Lactosylceramide (R03618, EC 3.2.1.22). Catalysed by alpha-galactosidase: Q1W71_03675, Q1W71_10835, Q1W71_07770.
* N-Acetyl-D-galactosaminyl-(N-acetylneuraminyl)-D-galactosyl-D-glucosylceramide => GM3. N-Acetyl-D-galactosaminyl-(N-acetylneuraminyl)-D-galactosyl-D-glucosylceramide + H2O <=> GM3 + N-Acetyl-D-galactosamine (R04586, EC 3.2.1.52). Catalysed by hexosaminidase: Q1W71_08765, Q1W71_15675, Q1W71_22745.
* GA2 => Lactosylceramide. GA2 + H2O <=> Lactosylceramide + N-Acetyl-D-galactosamine (R03492, EC 3.2.1.52). Catalysed by hexosaminidase: Q1W71_08765, Q1W71_15675, Q1W71_22745.
* D-Glucosylsphingosine => Sphingosine. D-Glucosylsphingosine + H2O <=> D-Glucose + Sphingosine (R13178, EC 3.2.1.45). Catalysed by glucosylceramidase: Q1W71_20075, Q1W71_20080, Q1W71_22225.

This pathway is Sphingolipid metabolism - Flavobacterium pectinovorum.
KEGG pathway fpec00600
Class: Metabolism > Lipid metabolism
